Urea cycle in Ottowia oryzae

Class: Nitrogen metabolism. Proteins placed by automatic annotation (unreviewed entries).

Sub-pathway: L-ornithine and urea from L-arginine
Step 1 of 1: arginase (EC 3.5.3.1). Genes: rocF (C6570_03380, A0A2S0MCD3)
  L-arginine + H2O = urea + L-ornithine [RHEA:20569]
